1914243.6 (emmamglass/ProbioticsAndWomensHealth): Carbon fixation in photosynthetic organisms
Organism: Citrobacter europaeus
3 reactions and 13 genes.
The model file names no subsystems; reactions are grouped by the subsystem or pathway that their identifiers have in BiGG, VMH, KEGG or MetaCyc, so a group may be only a fragment of its pathway.
The model names genes by KEGG entries, such as cbra:A6J81_24035. These are probably homologs, not this organism's own genes.

1. Transketolase, Putative, EC 2.2.1.1
   D-fructose-6-phosphate + Glyceraldehyde3-phosphate <=> D-Xylulose5-phosphate + D-Erythrose4-phosphate  (cytosol)
   Genes: cbra:A6J81_24035 or cbra:A6J81_08290 or cbra:A6J81_10190 or cbra:A6J81_08285 or cbra:A6J81_10185 or apv:Apar_0129 or cbra:A6J81_21370

2. Sedoheptulose 1,7-Bisphosphate D-Glyceraldehyde-3-Phosphate-Lyase, EC 4.1.2.-, 4.1.2.13
   Glycerone-phosphate + D-Erythrose4-phosphate <=> Sedoheptulose 1,7-bisphosphate  (cytosol)
   Genes: cbra:A6J81_15160 or cbra:A6J81_17665 or cbra:A6J81_17660 or cbra:A6J81_00540 or cbra:A6J81_21440

3. 5-phosphoribulose kinase, EC 2.7.1.19
   ATP + D-Ribulose5-phosphate <=> D-Ribulose 1,5-bisphosphate + ADP + H+  (cytosol)
   Genes: cbra:A6J81_19115